Isopentenyl diphosphate biosynthesis via mevalonate pathway in Mucor circinelloides 1006PhL

Class: Isoprenoid biosynthesis. Proteins placed by automatic annotation (unreviewed entries).

Sub-pathway: isopentenyl diphosphate from (R)-mevalonate
Step 1 of 3: mevalonate kinase (EC 2.7.1.36). Genes: HMPREF1544_04226 (S2K9M3)
  (R)-mevalonate + ATP = (R)-5-phosphomevalonate + ADP + H(+) [RHEA:17065]
Step 2 of 3: phosphomevalonate kinase (EC 2.7.4.2). Genes: HMPREF1544_09506 (S2JVA8)
  (R)-5-phosphomevalonate + ATP = (R)-5-diphosphomevalonate + ADP [RHEA:16341]
Step 3 of 3: diphosphomevalonate decarboxylase (EC 4.1.1.33). Genes: HMPREF1544_09554 (S2J226)
  (R)-5-diphosphomevalonate + ATP = isopentenyl diphosphate + ADP + CO2 + phosphate [RHEA:23732]
